A KEGG organism pathway
Organism: Chryseobacterium cucumeris (Prokaryotes > Bacteria > Bacteroidota > Chryseobacterium)
Projected from a reference pathway through KEGG orthologs, so not all of it need apply to this organism.
Only part of this genome's gene assignments is listed here.

Reactions
* Amylose <=> Starch (R02110, EC 2.4.1.18). Catalysed by 1,4-alpha-glucan branching enzyme: glgB (JNG87_20440).
* Starch => D-Glucose 1-phosphate. Starch + Orthophosphate <=> Amylose + D-Glucose 1-phosphate (R02111, EC 2.4.1.1). Catalysed by glycogen phosphorylase: glgP (JNG87_08790).
* D-Glucose => D-Glucose 6-phosphate. ATP + D-Glucose <=> ADP + D-Glucose 6-phosphate (R00299, EC 2.7.1.2). Catalysed by glucokinase: JNG87_16140; glucokinase: JNG87_05675.
* D-Glucose 6-phosphate <=> D-Fructose 6-phosphate (R00771, EC 5.3.1.9). Catalysed by glucose-6-phosphate isomerase: pgi (JNG87_17685).
* Cellobiose => D-Glucose. Cellobiose + H2O <=> 2 D-Glucose (R00306, EC 3.2.1.21). Catalysed by beta-glucosidase: JNG87_06690.
* Cellodextrin => Cellobiose + D-Glucose. Cellodextrin + (n-2) H2O <=> (n-2) D-Glucose + Cellobiose (R02887, EC 3.2.1.21). Catalysed by beta-glucosidase: JNG87_06690.
* Starch <=> Dextrin + Maltose (R02112, EC 3.2.1.1). Catalysed by alpha-amylase: JNG87_13620.
* Maltodextrin => Maltose. Maltodextrin + H2O <=> Maltose (R11262, EC 3.2.1.1). Catalysed by alpha-amylase: JNG87_13620.
* beta-D-Glucoside => D-Glucose. beta-D-Glucoside + H2O <=> D-Glucose + ROH (R03527, EC 3.2.1.21). Catalysed by beta-glucosidase: JNG87_06690.

This pathway is Starch and sucrose metabolism - Chryseobacterium cucumeris.
KEGG pathway ccuc00500
Class: Metabolism > Carbohydrate metabolism

Modules complete in this genome
* Glycogen biosynthesis, glucose-1P => glycogen/starch (M00854)
